# Arginine biosynthesis - Vibrio campbellii ATCC BAA-1116
KEGG pathway vca00220
Organism: Vibrio campbellii ATCC BAA-1116 (Prokaryotes > Bacteria > other Gammaproteobacteria > Vibrio)
Derived from the reference map by orthology, which does not show that the pathway is active here.
Class: Metabolism > Amino acid metabolism

[Ornithine biosynthesis, glutamate => ornithine (module M00028, complete in this genome)]
(1) L-Glutamate => N-Acetyl-L-glutamate. Acetyl-CoA + L-Glutamate <=> CoA + N-Acetyl-L-glutamate (R00259, EC 2.3.1.1). Catalysed by argininosuccinate lyase / amino-acid N-acetyltransferase: M892_12425; amino-acid N-acetyltransferase: M892_14630.
(2) N-Acetyl-L-glutamate => N-Acetyl-L-glutamate 5-phosphate. ATP + N-Acetyl-L-glutamate <=> ADP + N-Acetyl-L-glutamate 5-phosphate (R02649, EC 2.7.2.8). Catalysed by acetylglutamate kinase: M892_12415.
(3) N-Acetyl-L-glutamate 5-phosphate => N-Acetyl-L-glutamate 5-semialdehyde. N-Acetyl-L-glutamate 5-semialdehyde + Orthophosphate + NADP+ <=> N-Acetyl-L-glutamate 5-phosphate + NADPH + H+ (R03443, EC 1.2.1.38). Catalysed by N-acetyl-gamma-glutamyl-phosphate reductase: M892_12410.
(4) N-Acetyl-L-glutamate 5-semialdehyde => N-Acetylornithine. N-Acetylornithine + 2-Oxoglutarate <=> N-Acetyl-L-glutamate 5-semialdehyde + L-Glutamate (R02283, EC 2.6.1.11). Catalysed by acetylornithine/N-succinyldiaminopimelate aminotransferase: argD (M892_12215).
(5) N-Acetylornithine => L-Ornithine. N-Acetylornithine + H2O <=> Acetate + L-Ornithine (R00669, EC 3.5.1.16). Catalysed by acetylornithine deacetylase: M892_12405.

[Arginine biosynthesis, ornithine => arginine (module M00844, complete in this genome)]
(1) Carbamoyl phosphate + L-Ornithine => L-Citrulline. Carbamoyl phosphate + L-Ornithine <=> Orthophosphate + L-Citrulline (R01398, EC 2.1.3.3). Catalysed by ornithine carbamoyltransferase: M892_12970.
(2) L-Citrulline + L-Aspartate => N-(L-Arginino)succinate. ATP + L-Citrulline + L-Aspartate <=> AMP + Diphosphate + N-(L-Arginino)succinate (R01954, EC 6.3.4.5). Catalysed by argininosuccinate synthase: M892_12420.
(3) N-(L-Arginino)succinate => L-Arginine + Fumarate. N-(L-Arginino)succinate <=> Fumarate + L-Arginine (R01086, EC 4.3.2.1). Catalysed by argininosuccinate lyase / amino-acid N-acetyltransferase: M892_12425.

[Ornithine-ammonia cycle (module M00978, partly present)]
(1) Ammonia => L-Glutamine. ATP + L-Glutamate + Ammonia <=> ADP + Orthophosphate + L-Glutamine (R00253, EC 6.3.1.2). Catalysed by glutamine synthetase: glnA (M892_09895).
(2) L-Glutamine => Carbamoyl phosphate. 2 ATP + L-Glutamine + HCO3- + H2O <=> 2 ADP + Orthophosphate + L-Glutamate + Carbamoyl phosphate (R00575, EC 6.3.5.5). Catalysed by carbamoyl-phosphate synthase large subunit: carB (M892_08325); carbamoyl-phosphate synthase small subunit: M892_08330.
(3) Carbamoyl phosphate => L-Citrulline. Reaction R01398 (M892_12970), as in step 1 of module M00844.
(4) L-Citrulline => N-(L-Arginino)succinate. Reaction R01954 (M892_12420), as in step 2 of module M00844.
(5) N-(L-Arginino)succinate => L-Arginine. Reaction R01086 (M892_12425), as in step 3 of module M00844.
(6) L-Arginine => CO2 + Ammonia. Reaction R13308. No gene is listed for this step.

[Further reactions]
* N-Acetyl-L-citrulline => L-Citrulline. N-Acetyl-L-citrulline + H2O <=> Acetate + L-Citrulline (R09107, EC 3.5.1.16). Catalysed by acetylornithine deacetylase: M892_12405.
* L-Glutamate <=> Ammonia. L-Glutamate + NAD+ + H2O <=> 2-Oxoglutarate + Ammonia + NADH + H+ (R00243, EC 1.4.1.2). Catalysed by glutamate dehydrogenase: M892_01680.
* L-Arginine <=> L-Citrulline. L-Arginine + H2O <=> L-Citrulline + Ammonia (R00552, EC 3.5.3.6). Catalysed by arginine deiminase: M892_12975.
* L-Glutamine => Ammonia. L-Glutamine + H2O <=> L-Glutamate + Ammonia (R00256, EC 3.5.1.2, 6.3.5.5). Catalysed by glutaminase: M892_13185; carbamoyl-phosphate synthase large subunit: carB; carbamoyl-phosphate synthase small subunit: M892_08330.
* 2-Oxoglutarate => L-Glutamate. L-Alanine + 2-Oxoglutarate <=> Pyruvate + L-Glutamate (R00258, EC 2.6.1.2). Catalysed by alanine-synthesizing transaminase: M892_05910.
* 2-Oxoglutarate => L-Glutamate. L-Aspartate + 2-Oxoglutarate <=> Oxaloacetate + L-Glutamate (R00355, EC 2.6.1.1). Catalysed by aspartate aminotransferase: M892_23050.

[Compounds on the reference map, across all species]
CO2; Ammonia; L-Glutamate; 2-Oxoglutarate; L-Aspartate; L-Arginine; L-Glutamine; L-Ornithine; Urea; Fumarate; Carbamoyl phosphate; L-Citrulline; N-Acetylornithine; N-Acetyl-L-glutamate; Urea-1-carboxylate; N-Acetyl-L-glutamate 5-semialdehyde; N-(L-Arginino)succinate; N-Acetyl-L-glutamate 5-phosphate; N-Acetyl-L-citrulline; LysW-L-glutamate; LysW-L-glutamyl 5-phosphate; LysW-L-glutamate 5-semialdehyde; LysW-L-ornithine

[Modules complete in this genome]
* Ornithine biosynthesis, glutamate => ornithine (M00028)
* Arginine biosynthesis, ornithine => arginine (M00844)

[Related pathways]
* Citrate cycle (TCA cycle); Pyrimidine metabolism; Alanine, aspartate and glutamate metabolism; Arginine and proline metabolism; D-Amino acid metabolism; Nitrogen metabolism
